A KEGG organism pathway
Organism: Manis javanica (Malayan pangolin) (Eukaryotes > Animals > Mammals > Pholidota)
Derived from the reference map by orthology, which does not show that the pathway is active here.

## Interactions and regulation (reference wiring, genes placed by orthology)
* Key: -> activation, -| inhibition, => induced expression, =| repressed expression, --- binding, -+- dissociation, ..> indirect effect, -/- lost interaction, ... state change.
* PTPN1 group (PTPN1, PTPN11, PTPRF, 118969580 [PTPN1], 108405695 [PTPN11]) -| INSR
* PTPN1 group -| IRS1 (dephosphorylation)
* INSR -> IRS1 (phosphorylation)
* IRS1 -> PIK3CD group (PIK3CD, PIK3CB, PIK3CA, PIK3R2, PIK3R1, PIK3R3)
* PIK3CD group -> PRKCZ
* INS -> RPS6KA3 group (RPS6KA3, RPS6KA1, RPS6KA6, RPS6KA2) (indirect effect)
* INS -> INSR
* RPS6KA3 group -> PPP1CA group (PPP1CA, PPP1CC, PPP1CB, PPP1R3B, PPP1R3E, PPP1R3C, PPP1R3A, PPP1R3D) (phosphorylation)
* PPP1CA group -> GYS2/GYS1/118970117 [GYS] (dephosphorylation)
* GYS2/GYS1/118970117 [GYS] -> Starch
* PRKCB -| INSR (phosphorylation)
* MTOR -> RPS6KB2/RPS6KB1 (phosphorylation)
* RPS6KB2/RPS6KB1 -| IRS1 (phosphorylation)
* GSK3B -| GYS2/GYS1/118970117 [GYS] (phosphorylation)
* TRIB3 -| AKT2/AKT3/AKT1
* PRKAA2 group (PRKAA2, PRKAA1, PRKAB2, PRKAB1, PRKAG1, PRKAG3, PRKAG2) -| ACACB (phosphorylation)
* Malonyl-CoA -| CPT1B/118970269 [CPT1B]
* N-Acylsphingosine -> PRKCQ/PRKCB/PRKCD; PTPA
* PRKCQ/PRKCB/PRKCD -| IRS1 (phosphorylation)
* PTPA -| AKT2/AKT3/AKT1 (dephosphorylation)
* INS -> NR1H3/NR1H2; SREBF1 (indirect effect)
* INSR -> IRS2 (phosphorylation)
* IRS1 -> PIK3CD group
* IRS2 -> PIK3CD group
* NR1H3/NR1H2 -> SREBF1 (indirect effect)
* SREBF1 => ACACB
* PPP1CA group -| PYGM/PYGB/PYGL (dephosphorylation, indirect effect)
* PYGM/PYGB/PYGL -> D-Glucose (indirect effect)
* D-Fructose ..> PPARGC1B
* D-Fructose -> MLX/MLXIP/MLXIPL (indirect effect)
* PPARGC1B -> SREBF1; MLX/MLXIP/MLXIPL
* MLX/MLXIP/MLXIPL => ACACB
* D-Glucose ..> PTPA
* PTPA -> MLX/MLXIP/MLXIPL (dephosphorylation)
* PPARGC1A -> PPARA
* PPARA -> TRIB3
* FOXO1 => PCK2/PCK1; G6PC1/G6PC2/G6PC3
* G6PC1/G6PC2/G6PC3 -> D-Glucose (indirect effect)
* PCK2/PCK1 -> D-Glucose (indirect effect)
* Malonyl-CoA -| CPT1A
* Diacylglycerol -> PRKCE; IKBKB
* PRKCE -> MAPK8/MAPK10/MAPK9
* PRKCE -| INSR (phosphorylation)
* MAPK8/MAPK10/MAPK9 -| IRS2 (phosphorylation)
* INSR -> OGT (phosphorylation)
* IRS1 -> PIK3CD group (phosphorylation)
* PIK3CD group -> Phosphatidylinositol-3,4,5-trisphosphate
* Phosphatidylinositol-3,4,5-trisphosphate -> PDPK1
* PDPK1 -> AKT2/AKT3/AKT1 (phosphorylation)
* AKT2/AKT3/AKT1 -> NOS3 (phosphorylation)
* AKT2/AKT3/AKT1 -| GSK3B; FOXO1 (phosphorylation)
* NOS3 -> Nitric oxide
* GYS2/GYS1/118970117 [GYS] glycosylates OGT
* GYS2/GYS1/118970117 [GYS] -> (Gal)3 (GlcNAc)4 (Man)3
* OGT -| IRS1; PIK3CD group; PDPK1; AKT2/AKT3/AKT1 (glycosylation)
* OGT glycosylates NOS3, GSK3B, NR1H3/NR1H2 and MLX/MLXIP/MLXIPL
* PTEN -| Phosphatidylinositol-3,4,5-trisphosphate (dephosphorylation)
* OGA -| OGT (indirect effect)
* IL6 -> STAT3 (indirect effect)
* STAT3 => SOCS3
* SOCS3 -| IRS1 (indirect effect)
* Nitric oxide -| IRS1
* TNF -> TNFRSF1A
* TNFRSF1A -> MAPK8/MAPK10/MAPK9; IKBKB (indirect effect)
* IKBKB phosphorylates NFKBIA
* IKBKB -| IRS1 (phosphorylation)
* NFKBIA -+- NFKB1/RELA
* NFKB1/RELA -> NOS3 (indirect effect)
* NFKB1/RELA => IL6; TNF
* NOS3 -> Nitric oxide (indirect effect)
* MAPK8/MAPK10/MAPK9 -| IRS1 (phosphorylation)
* SOCS3 ..> SREBF1
* SOCS3 -| IRS1; IRS2
* SREBF1 -| IRS2 (indirect effect)
* IKBKB -| IRS2 (phosphorylation)
* OGT glycosylates CRTC2 and FOXO1
* CRTC2 -> CREB1 group (CREB1, CREB3L3, CREB3L2, CREB3L1, CREB3, CREB3L4, CREB5)
* CREB1 group -> PPARGC1A (indirect effect)
* PPARGC1A -> OGT

## Genes
* PYGM (108396372): glycogen phosphorylase, muscle form [K00688; EC 2.4.1.1]
* PYGB (108396608): glycogen phosphorylase, brain form [K00688; EC 2.4.1.1]
* PYGL (108402376): glycogen phosphorylase, liver form isoform X2 [K00688; EC 2.4.1.1]
* GYS2 (108398366): glycogen [starch] synthase, liver isoform X1 [K00693; EC 2.4.1.11]
* GYS1 (108400311): glycogen [starch] synthase, muscle isoform X1 [K00693; EC 2.4.1.11]
* 118970117: glycogen [starch] synthase, muscle [K00693; EC 2.4.1.11]
* GFPT2 (108396942): glutamine--fructose-6-phosphate aminotransferase [isomerizing] 2 isoform X1 [K00820; EC 2.6.1.16]
* GFPT1 (108401464): glutamine--fructose-6-phosphate aminotransferase [isomerizing] 1 isoform X1 [K00820; EC 2.6.1.16]
* PIK3CD (108390365): phosphatidylinositol 4,5-bisphosphate 3-kinase catalytic subunit delta isoform isoform X1 [K00922; EC 2.7.1.153]
* PIK3CB (108400388): phosphatidylinositol 4,5-bisphosphate 3-kinase catalytic subunit beta isoform isoform X3 [K00922; EC 2.7.1.153]
* PIK3CA (108406544): phosphatidylinositol 4,5-bisphosphate 3-kinase catalytic subunit alpha isoform [K00922; EC 2.7.1.153]
* G6PC1 (108394606): glucose-6-phosphatase catalytic subunit 1 isoform X1 [K01084; EC 3.1.3.9]
* G6PC2 (108397568): glucose-6-phosphatase 2 [K01084; EC 3.1.3.9]
* G6PC3 (108410004): glucose-6-phosphatase 3 isoform X1 [K01084; EC 3.1.3.9]
* PTEN (108397450): phosphatidylinositol 3,4,5-trisphosphate 3-phosphatase and dual-specificity protein phosphatase PTEN isoform X1 [K01110; EC 3.1.3.16, 3.1.3.48, 3.1.3.67]
* PCK2 (108390378): phosphoenolpyruvate carboxykinase [GTP], mitochondrial isoform X1 [K01596; EC 4.1.1.32]
* PCK1 (108390936): phosphoenolpyruvate carboxykinase, cytosolic [GTP] [K01596; EC 4.1.1.32]
* ACACB (108399878): acetyl-CoA carboxylase 2 isoform X1 [K01946; EC 6.4.1.2, 6.3.4.14, 2.1.3.15]
* NFKB1 (108391706): nuclear factor NF-kappa-B p105 subunit [K02580]
* PIK3R2 (108383561): phosphatidylinositol 3-kinase regulatory subunit beta [K02649]
* PIK3R1 (108390475): phosphatidylinositol 3-kinase regulatory subunit alpha isoform X2 [K02649]
* PIK3R3 (108395975): phosphatidylinositol 3-kinase regulatory subunit gamma isoform X2 [K02649]
* GSK3B (108389003): glycogen synthase kinase-3 beta isoform X1 [K03083; EC 2.7.11.26]
* TNF (108397877): tumor necrosis factor [K03156]
* TNFRSF1A (108387612): tumor necrosis factor receptor superfamily member 1A isoform X1 [K03158]
* RPS6KA3 (108396401): ribosomal protein S6 kinase alpha-3 isoform X2 [K04373; EC 2.7.11.1]
* RPS6KA1 (108397840): ribosomal protein S6 kinase alpha-1 isoform X2 [K04373; EC 2.7.11.1]
* RPS6KA6 (108401853): ribosomal protein S6 kinase alpha-6 isoform X1 [K04373; EC 2.7.11.1]
* RPS6KA2 (108404175): ribosomal protein S6 kinase alpha-2 isoform X4 [K04373; EC 2.7.11.1]
* MAPK8 (108384893): mitogen-activated protein kinase 8 isoform X1 [K04440; EC 2.7.11.24]
* MAPK10 (108385635): mitogen-activated protein kinase 10 isoform X4 [K04440; EC 2.7.11.24]
* MAPK9 (108396943): mitogen-activated protein kinase 9 isoform X1 [K04440; EC 2.7.11.24]
* AKT2 (108390484): RAC-beta serine/threonine-protein kinase isoform X1 [K04456; EC 2.7.11.1]
* AKT3 (108393746): RAC-gamma serine/threonine-protein kinase isoform X2 [K04456; EC 2.7.11.1]
* AKT1 (108397433): RAC-alpha serine/threonine-protein kinase [K04456; EC 2.7.11.1]
* INS (108402614): insulin [K04526]
* INSR (108404652): insulin receptor isoform X1 [K04527; EC 2.7.10.1]
* RPS6KB2 (108393161): ribosomal protein S6 kinase beta-2 isoform X2 [K04688; EC 2.7.11.1]
* RPS6KB1 (108401175): ribosomal protein S6 kinase beta-1 isoform X1 [K04688; EC 2.7.11.1]
* STAT3 (108386068): signal transducer and activator of transcription 3 isoform X1 [K04692]
* SOCS3 (108407802): suppressor of cytokine signaling 3 [K04696]
* NFKBIA (108402523): NF-kappa-B inhibitor alpha [K04734]
* RELA (108397005): transcription factor p65 isoform X1 [K04735]
* IL6 (108398622): interleukin-6 [K05405]
* PTPRF (108401721): receptor-type tyrosine-protein phosphatase F isoform X1 [K05695; EC 3.1.3.48]
* PTPN1 (108391994): tyrosine-protein phosphatase non-receptor type 1 isoform X1 [K05696; EC 3.1.3.48]
* 118969580: tyrosine-protein phosphatase non-receptor type 1-like [K05696; EC 3.1.3.48]
* CREB1 (108396160): cyclic AMP-responsive element-binding protein 1 isoform X1 [K05870]
* PRKCD (108408298): protein kinase C delta type [K06068; EC 2.7.11.13]
* CD36 (108407748): platelet glycoprotein 4 isoform X1 [K06259]
* PPP1CA (108393155): serine/threonine-protein phosphatase PP1-alpha catalytic subunit [K06269; EC 3.1.3.16]
* PPP1CC (108400557): serine/threonine-protein phosphatase PP1-gamma catalytic subunit isoform X1 [K06269; EC 3.1.3.16]
* PPP1CB (108407321): serine/threonine-protein phosphatase PP1-beta catalytic subunit [K06269; EC 3.1.3.16]
* PDPK1 (108399811): 3-phosphoinositide-dependent protein kinase 1 isoform X4 [K06276; EC 2.7.11.1]
* IRS2 (108403230): insulin receptor substrate 2 isoform X1 [K07187]
* PPP1R3B (108386275): protein phosphatase 1 regulatory subunit 3B isoform X2 [K07189]
* PPP1R3E (108400004): protein phosphatase 1 regulatory subunit 3E [K07189]
* PPP1R3C (108403628): protein phosphatase 1 regulatory subunit 3C [K07189]
* PPP1R3A (108404448): protein phosphatase 1 regulatory subunit 3A [K07189]
* PPP1R3D (140842991): protein phosphatase 1 regulatory subunit 3D [K07189]
* SLC2A4 (108406495): solute carrier family 2, facilitated glucose transporter member 4 [K07191]
* SREBF1 (108388657): sterol regulatory element-binding protein 1 isoform X3 [K07197]
* PRKAA2 (108384981): 5'-AMP-activated protein kinase catalytic subunit alpha-2 isoform X1 [K07198; EC 2.7.11.31]
* PRKAA1 (108408223): 5'-AMP-activated protein kinase catalytic subunit alpha-1 isoform X3 [K07198; EC 2.7.11.31]
* PRKAB2 (108403327): 5'-AMP-activated protein kinase subunit beta-2 [K07199]
* PRKAB1 (108408200): 5'-AMP-activated protein kinase subunit beta-1 isoform X2 [K07199]
* PRKAG1 (108383453): 5'-AMP-activated protein kinase subunit gamma-1 isoform X1 [K07200]
* PRKAG3 (108390518): 5'-AMP-activated protein kinase subunit gamma-3 isoform X1 [K07200]
* PRKAG2 (108405748): 5'-AMP-activated protein kinase subunit gamma-2 isoform X1 [K07200]
* FOXO1 (108409638): forkhead box protein O1 [K07201]
* PPARGC1A (108392879): peroxisome proliferator-activated receptor gamma coactivator 1-alpha isoform X1 [K07202]
* MTOR (108390746): serine/threonine-protein kinase mTOR isoform X1 [K07203; EC 2.7.11.1]
* IKBKB (108399795): inhibitor of nuclear factor kappa-B kinase subunit beta isoform X1 [K07209; EC 2.7.11.10]
* PTPN11 (108392849): tyrosine-protein phosphatase non-receptor type 11 isoform X1 [K07293; EC 3.1.3.48]
* 108405695: tyrosine-protein phosphatase non-receptor type 11-like isoform X1 [K07293; EC 3.1.3.48]
* PPARA (108406728): peroxisome proliferator-activated receptor alpha isoform X1 [K07294]
* SLC2A1 (108406715): solute carrier family 2, facilitated glucose transporter member 1 [K07299]
* SLC2A2 (108398018): solute carrier family 2, facilitated glucose transporter member 2 [K07593]
* NR1H2 (108397926): oxysterols receptor LXR-beta [K08535]
* NR1H3 (108388644): oxysterols receptor LXR-alpha isoform X1 [K08536]
* SLC27A4 (108384697): long-chain fatty acid transport protein 4 isoform X2 [K08745; EC 6.2.1.-]
* SLC27A1 (108386559): long-chain fatty acid transport protein 1 isoform X1 [K08745; EC 6.2.1.-]
* 140843152: long-chain fatty acid transport protein 2-like [K08746; EC 6.2.1.-, 6.2.1.3]
* SLC27A5 (108408237): bile acyl-CoA synthetase [K08748; EC 6.2.1.7]
* CPT1A (108403489): carnitine O-palmitoyltransferase 1, liver isoform [K08765; EC 2.3.1.21]
* SLC27A3 (108397239): solute carrier family 27 (fatty acid transporter), member 3 [K08772; EC 6.2.1.-]
* CREB5 (108405132): cyclic AMP-responsive element-binding protein 5 isoform X3 [K09047]
* CREB3L3 (108385045): cyclic AMP-responsive element-binding protein 3-like protein 3 isoform X1 [K09048]
* CREB3L2 (108401935): cyclic AMP-responsive element-binding protein 3-like protein 2 [K09048]
* CREB3L1 (108406808): cyclic AMP-responsive element-binding protein 3-like protein 1 isoform X2 [K09048]
* CREB3 (108407563): cyclic AMP-responsive element-binding protein 3 [K09048]
* CREB3L4 (108408210): cyclic AMP-responsive element-binding protein 3-like protein 4 [K09048]
* MLX (108386064): MAX-like protein X [K09113]
* MLXIP (108390392): MAX-like protein X [K09113]
* MLXIPL (108398520): MAX-like protein X [K09113]
* OGT (108396625): UDP-N-acetylglucosamine--peptide N-acetylglucosaminyltransferase 110 kDa subunit isoform X1 [K09667; EC 2.4.1.255]
* AGT (108386456): angiotensinogen [K09821]
* NOS3 (108391841): nitric oxide synthase 3 isoform X2 [K13242; EC 1.14.13.39]
* OGA (108405927): protein O-GlcNAcase isoform X1 [K15719; EC 3.2.1.169, 2.3.1.48]
* IRS1 (108397189): insulin receptor substrate 1 [K16172]
* CRTC2 (108408207): CREB-regulated transcription coactivator 2 isoform X1 [K16333]
* PTPA (108407195): serine/threonine-protein phosphatase 2A activator [K17605]
* TBC1D4 (108385692): TBC1 domain family member 4 [K17902]
* PPARGC1B (108390603): peroxisome proliferator-activated receptor gamma coactivator 1-beta isoform X1 [K17962]
* PRKCE (108406405): protein kinase C epsilon type [K18050; EC 2.7.11.13]
* PRKCQ (108392297): protein kinase C theta type isoform X1 [K18052; EC 2.7.11.13]
* PRKCZ (108386155): protein kinase C zeta type isoform X2 [K18952; EC 2.7.11.13]
* TRIB3 (108400435): tribbles homolog 3 [K19518]
* CPT1B (108407876): carnitine O-palmitoyltransferase 1, muscle isoform isoform X2 [K19523; EC 2.3.1.21]
* 118970269: carnitine O-palmitoyltransferase 1, muscle isoform isoform X1 [K19523; EC 2.3.1.21]
* PRKCB (108385666): protein kinase C beta type isoform X1 [K19662; EC 2.7.11.13]

This pathway is Insulin resistance - Manis javanica (Malayan pangolin).
KEGG pathway mjv04931
Class: Human Diseases > Endocrine and metabolic disease
